Phosphatidylcholine biosynthesis in Aspergillus indologenus CBS 114.80

Class: Phospholipid metabolism. Proteins placed by automatic annotation (unreviewed entries).

Member: phosphatidylethanolamine N-methyltransferase (EC 2.1.1.17). Genes: BP00DRAFT_424177 (A0A2V5IB88)
  a 1,2-diacyl-sn-glycero-3-phosphoethanolamine + S-adenosyl-L-methionine = a 1,2-diacyl-sn-glycero-3-phospho-N-methylethanolamine + S-adenosyl-L-homocysteine + H(+) [RHEA:11164]
Member: phosphatidyl-N-methylethanolamine N-methyltransferase (EC 2.1.1.71). Genes: BP00DRAFT_450248 (A0A2V5HXN6)
  a 1,2-diacyl-sn-glycero-3-phospho-N,N-dimethylethanolamine + S-adenosyl-L-methionine = a 1,2-diacyl-sn-glycero-3-phosphocholine + S-adenosyl-L-homocysteine + H(+) [RHEA:32739]
  a 1,2-diacyl-sn-glycero-3-phospho-N-methylethanolamine + S-adenosyl-L-methionine = a 1,2-diacyl-sn-glycero-3-phospho-N,N-dimethylethanolamine + S-adenosyl-L-homocysteine + H(+) [RHEA:32735]
Other members. Genes: BP00DRAFT_4936 (A0A2V5JCT3)
